Organism: Triticum turgidum
Source: MapMan bin assignment (PLAZA 5.0)

Genes assigned to this bin (1):
- TRITD3Bv1G092550

MapMan bin: Cell cycle organisation > organellar DNA replication > DNA gyrase complex > subunit B
Identifier: 13.5.3.2
Parent bin: Cell cycle organisation > organellar DNA replication > DNA gyrase complex
